One subsystem of 2815358.3 (emmamglass/ProbioticsAndWomensHealth), a genome-scale metabolic model of Leclercia pneumoniae: 9 reactions and 17 genes.
The model file names no subsystems; reactions are grouped by the subsystem or pathway that their identifiers have in BiGG, VMH, KEGG or MetaCyc, so a group may be only a fragment of its pathway.
The model names genes by KEGG entries, such as mrm:A7982_13493. These are probably homologs, not this organism's own genes.

1. cis-1,3-Dichloropropene chlorohydrolase, EC 3.8.1.5
   cis-1,3-Dichloropropene + H2O <-> H+ + Cl- + cis-3-Chloro-2-propene-1-ol  (cytosol)
   Genes: mrm:A7982_13493

2. 1,2-Dichloroethane halidohydrolase, EC 3.8.1.5
   Dutch liquid + H2O <-> 2-Chloroethanol + H+ + Cl-  (cytosol)
   Genes: mrm:A7982_13493

3. trans-1,3-Dichloropropene chlorohydrolase, EC 3.8.1.5
   trans-1,3-Dichloropropene + H2O <-> trans-3-Chloro-2-propene-1-ol + H+ + Cl-  (cytosol)
   Genes: mrm:A7982_13493

4. 2-Chloroethanol:Cytochrome C Oxidoreductase, EC 1.1.2.8
   Pyrroloquinoline-quinone + 2-Chloroethanol -> 2-Chloroethanal + PQQH2  (cytosol)
   Genes: rhz:RHPLAN_58260

5. Chloroacetaldehyde:NAD+ oxidoreductase, EC 1.2.1.-, 1.2.1.3
   H2O + NAD + 2-Chloroethanal <-> Chloroacetic acid + NADH + 2 H+  (cytosol)
   Genes: elg:BH714_17530

6. cis-3-Chloro-2-propene-1-ol:NAD+ oxidoreductase, EC 1.1.1.1
   cis-3-Chloro-2-propene-1-ol + NAD <-> cis-3-Chloroallyl aldehyde + NADH + H+  (cytosol)
   Genes: bpt:Bpet3517 or pek:FFJ24_001340 or ecli:ECNIH5_11440 or reh:H16_B1699 or eas:Entas_4369 or trb:HB776_05105 or lef:LJPFL01_2119 or laz:A8A57_12005 or hya:HY04AAS1_1631 or fla:SY85_15740 or lax:APT61_10405 or gfe:Gferi_05060

7. rxn06890, EC 1.2.1.3
   H2O + cis-3-Chloroallyl aldehyde -> cis-3-Chloroacrylic acid + 3 H+  (cytosol)
   Genes: elg:BH714_17530

8. Reduced Ferredoxin:Acetylene Oxidoreductase (Atp-Hydrolysing), EC 1.18.6.1
   Ethyne + H2O + ATP + H+ + Reducedferredoxin <-> Ethylene + ADP + Phosphate + Oxidizedferredoxin  (cytosol)
   Genes: dku:Desku_2205

9. ethylene oxide hydrolase, EC 3.3.2.10
   1,2-Ethanediol -> Ethylene oxide + H2O  (cytosol)
   Genes: kbs:EPA93_04525

Genes: bpt:Bpet3517, pek:FFJ24_001340, ecli:ECNIH5_11440, reh:H16_B1699, eas:Entas_4369, trb:HB776_05105, lef:LJPFL01_2119, laz:A8A57_12005, hya:HY04AAS1_1631, fla:SY85_15740, lax:APT61_10405, gfe:Gferi_05060, mrm:A7982_13493, rhz:RHPLAN_58260, elg:BH714_17530, dku:Desku_2205, kbs:EPA93_04525

Subsystem: Chloroalkane and chloroalkene degradation